Organism: Brassica rapa
Source: MapMan bin assignment (PLAZA 5.0)

Component ASH2 (1):
BraA06t23454Z

Component RBL (1):
BraA01t03490Z

Component WDR5 (2):
BraA02t07487Z, BraA06t25785Z

Auxiliary component S2Lb (1):
BraA02t09373Z

MapMan bin: Chromatin organisation > post-translational histone modification > histone lysine methylation > COMPASS histone trimethylation complex
Identifier: 12.3.3.1
Parent bin: Chromatin organisation > post-translational histone modification > histone lysine methylation
Child terms with annotated genes: Chromatin organisation > post-translational histone modification > histone lysine methylation > COMPASS histone trimethylation complex > component ASH2 (1); Chromatin organisation > post-translational histone modification > histone lysine methylation > COMPASS histone trimethylation complex > component RBL (1); Chromatin organisation > post-translational histone modification > histone lysine methylation > COMPASS histone trimethylation complex > component WDR5 (2); Chromatin organisation > post-translational histone modification > histone lysine methylation > COMPASS histone trimethylation complex > auxiliary component S2Lb (1)
